Organism: Homo sapiens

Components:
- VCAM1 (Vascular cell adhesion protein 1, UniProt P19320)
- PTPN4 (Tyrosine-protein phosphatase non-receptor type 4, UniProt P29074)

hu.MAP: huMAP3_03185.1
Evidence: machine learning method evidence used in automatic assertion (ECO:0008004)

Complex: Predicted complex PTPN4-VCAM1
Complex Portal accession: CPX-21839